Glycerol degradation via glycerol kinase pathway in Scaptodrosophila lebanonensis

Class: Polyol metabolism. Proteins placed by automatic annotation (unreviewed entries).

Sub-pathway: sn-glycerol 3-phosphate from glycerol
Step 1 of 1: glycerol kinase (EC 2.7.1.30). Genes: LOC115620523 (A0A6J2T0W8)
  glycerol + ATP = sn-glycerol 3-phosphate + ADP + H(+) [RHEA:21644]

Not placed at a step:
Other members. Genes: LOC115627947 (A0A6J2TUE0), LOC115628329 (A0A6J2TUK7)
